UDP-N-acetyl-alpha-D-glucosamine biosynthesis in Neobacillus piezotolerans

Class: Nucleotide-sugar biosynthesis. Proteins placed by automatic annotation (unreviewed entries).

Sub-pathway: UDP-N-acetyl-alpha-D-glucosamine from N-acetyl-alpha-D-glucosamine 1-phosphate
Step 1 of 1: UDP-N-acetylglucosamine diphosphorylase (EC 2.7.7.23); glucosamine-1-phosphate N-acetyltransferase (EC 2.3.1.157). Genes: glmU (DRW41_21615, A0A3D8GK24)
  N-acetyl-alpha-D-glucosamine 1-phosphate + UTP + H(+) = UDP-N-acetyl-alpha-D-glucosamine + diphosphate [RHEA:13509]
  alpha-D-glucosamine 1-phosphate + acetyl-CoA = N-acetyl-alpha-D-glucosamine 1-phosphate + CoA + H(+) [RHEA:13725]
